Organism: Adhaeribacter aerolatus. Proteins placed by automatic annotation (unreviewed entries).

Sub-pathway: AMP from IMP
Step 1 of 2: adenylosuccinate synthase (EC 6.3.4.4). Genes: purA (AAE02nite_51440, A0A512B693)
  IMP + L-aspartate + GTP = N(6)-(1,2-dicarboxyethyl)-AMP + GDP + phosphate + 2 H(+) [RHEA:15753]
Step 2 of 2: adenylosuccinate lyase (EC 4.3.2.2). Genes: purB (AAE02nite_50470, A0A512B5Z3)
  (2S)-2-[5-amino-1-(5-phospho-beta-D-ribosyl)imidazole-4-carboxamido]succinate = 5-amino-1-(5-phospho-beta-D-ribosyl)imidazole-4-carboxamide + fumarate [RHEA:23920]
  N(6)-(1,2-dicarboxyethyl)-AMP = fumarate + AMP [RHEA:16853]

Pathway: AMP biosynthesis via de novo pathway (purine metabolism) in Adhaeribacter aerolatus.
